L-threonine biosynthesis in Domibacillus mangrovi

Class: Amino-acid biosynthesis. Proteins placed by automatic annotation (unreviewed entries).

Sub-pathway: L-threonine from L-aspartate
Step 1 of 5: aspartate kinase (EC 2.7.2.4). Genes: BLL40_10915 (A0A1Q5P2B5), BLL40_05760 (A0A1Q5P4F3)
  L-aspartate + ATP = 4-phospho-L-aspartate + ADP [RHEA:23776]
Step 2 of 5: aspartate-semialdehyde dehydrogenase (EC 1.2.1.11). Genes: asd (BLL40_05765, A0A1Q5P493)
  L-aspartate 4-semialdehyde + phosphate + NADP(+) = 4-phospho-L-aspartate + NADPH + H(+) [RHEA:24284]
Step 3 of 5: homoserine dehydrogenase (EC 1.1.1.3). Genes: BLL40_07740 (A0A1Q5P374)
  L-homoserine + NADP(+) = L-aspartate 4-semialdehyde + NADPH + H(+) [RHEA:15761]
Step 4 of 5: homoserine kinase (EC 2.7.1.39). Genes: thrB (BLL40_07750, A0A1Q5P372)
  L-homoserine + ATP = O-phospho-L-homoserine + ADP + H(+) [RHEA:13985]
Step 5 of 5: threonine synthase (EC 4.2.3.1). Genes: BLL40_07745 (A0A1Q5P3C4)
  O-phospho-L-homoserine + H2O = L-threonine + phosphate [RHEA:10840]
